MapMan bin: Cell division > cell cycle organisation > metaphase to anaphase transition > Anaphase-Promoting Complex/Cyclosome (APC/C)-dependent ubiquitination > APC/C E3 ubiquitin ligase complex > catalytic core subcomplex > component *(APC10)
Species: Solanum tuberosum
Database: MapMan bin assignment (Mercator4 v7, UniTato)
Identifier: 12.2.4.1.1.3.2
Parent bin: Cell division > cell cycle organisation > metaphase to anaphase transition > Anaphase-Promoting Complex/Cyclosome (APC/C)-dependent ubiquitination > APC/C E3 ubiquitin ligase complex > catalytic core subcomplex

Genes assigned to this bin (1):
- Soltu.DM.02G006480
